MapMan bin: Chromatin organisation > nucleosome remodeling
Species: Zoysia japonica ssp. nagirizaki
Database: MapMan bin assignment (PLAZA 5.0)
Identifier: 12.4
Parent bin: Chromatin organisation
Child terms with annotated genes: Chromatin organisation > nucleosome remodeling > SWI/SNF chromatin remodeling complexes (20); Chromatin organisation > nucleosome remodeling > ISWI chromatin remodeling complexes (18); Chromatin organisation > nucleosome remodeling > INO80 chromatin remodeling complex (5); Chromatin organisation > nucleosome remodeling > SWR1 chromatin remodeling complex (12); Chromatin organisation > nucleosome remodeling > other chromatin remodeling activities (5)

Chromatin organisation > nucleosome remodeling > SWI/SNF chromatin remodeling complexes (20):
- Zjn_sc00010.1.g04400.1.sm.mkhc
- Zjn_sc00081.1.g00860.1.am.mkhc
- Zjn_sc00055.1.g00330.1.sm.mkhc
- Zjn_sc00060.1.g00560.1.sm.mkhc
- Zjn_sc00013.1.g10630.1.sm.mkhc
- Zjn_sc00059.1.g00020.1.sm.mkhc
- Zjn_sc00037.1.g00580.1.am.mkhc
- Zjn_sc00016.1.g04740.1.sm.mkhc
- Zjn_sc00017.1.g01840.1.sm.mkhc
- Zjn_sc00006.1.g00610.1.sm.mkhc
- Zjn_sc00020.1.g06370.1.sm.mkhc
- Zjn_sc00053.1.g02100.1.am.mkhc
- Zjn_sc00066.1.g01080.1.sm.mkhc
- Zjn_sc00007.1.g01170.1.sm.mkhc
- Zjn_sc00086.1.g02010.1.sm.mkhc
- Zjn_sc00006.1.g05390.1.sm.mkhc
- Zjn_sc00041.1.g02410.1.sm.mkhc
- Zjn_sc00090.1.g01040.1.am.mk
- Zjn_sc00013.1.g02620.1.am.mkhc
- Zjn_sc00035.1.g00820.1.am.mk

Chromatin organisation > nucleosome remodeling > ISWI chromatin remodeling complexes (18):
Zjn_sc00001.1.g01620.1.sm.mkhc, Zjn_sc00005.1.g00430.1.am.mkhc, Zjn_sc00005.1.g04190.1.sm.mkhc, Zjn_sc00012.1.g01630.1.sm.mkhc, Zjn_sc00014.1.g07580.1.sm.mkhc, Zjn_sc00015.1.g06410.1.sm.mkhc, Zjn_sc00017.1.g03120.1.cf-es.mkhc, Zjn_sc00018.1.g04790.1.sm.mk, Zjn_sc00020.1.g00920.1.am.mkhc, Zjn_sc00028.1.g02610.1.sm.mkhc, Zjn_sc00029.1.g01660.1.sm.mkhc, Zjn_sc00030.1.g01700.1.am.mkhc, Zjn_sc00030.1.g01870.1.sm.mkhc, Zjn_sc00051.1.g00600.1.am.mkhc, Zjn_sc00052.1.g01110.1.am.mkhc, Zjn_sc00078.1.g01380.1.am.mkhc, Zjn_sc00086.1.g00240.1.am.mkhc, Zjn_sc00132.1.g01080.1.sm.mk

Chromatin organisation > nucleosome remodeling > INO80 chromatin remodeling complex (5):
- Zjn_sc00006.1.g07770.1.sm.mkhc
- Zjn_sc00011.1.g04290.1.sm.mkhc
- Zjn_sc00013.1.g08060.1.sm.mkhc
- Zjn_sc00014.1.g08180.1.sm.mkhc
- Zjn_sc00128.1.g00460.1.sm.mkhc

Chromatin organisation > nucleosome remodeling > SWR1 chromatin remodeling complex (12):
Zjn_sc00150.1.g00770.1.sm.mkhc, Zjn_sc00008.1.g09930.1.sm.mkhc, Zjn_sc00031.1.g00260.1.sm.mkhc, Zjn_sc00200.1.g00300.1.sm.mkhc, Zjn_sc00012.1.g02930.1.am.mkhc, Zjn_sc00003.1.g15040.1.am.mkhc, Zjn_sc00002.1.g17230.1.sm.mkhc, Zjn_sc00027.1.g03250.1.sm.mkhc, Zjn_sc00067.1.g02560.1.sm.mkhc, Zjn_sc00086.1.g02130.1.am.mkhc, Zjn_sc02076.1.g00010.1.sm.mk, Zjn_sc00018.1.g03380.1.sm.mkhc

Chromatin organisation > nucleosome remodeling > other chromatin remodeling activities (5):
Zjn_sc00001.1.g00820.1.sm.mkhc, Zjn_sc00001.1.g02340.1.sm.mkhc, Zjn_sc00009.1.g00960.1.am.mkhc, Zjn_sc00009.1.g10020.1.am.mkhc, Zjn_sc00112.1.g00270.1.sm.mkhc
